AGORA2 Anaerobacillus macyae DSM 16346: Tetrahydrobiopterin metabolism
Organism: Anaerobacillus macyae DSM 16346
3 reactions and 4 genes.

- 6,7-dihydrobiopterin + H+ + NADH -> NAD+ + 5,6,7,8-tetrahydrobiopterin in the cytosol. 6, 7-Dihydropteridine Reductase (EC 1.5.1.34), encoded by AB986_RS16315 or AB986_RS14305 or AB986_RS01270.
- GTP + H2O -> 7,8-dihydroneopterin 3-triphosphate(4-) + Formate + H+ in the cytosol. GTP Cyclohydrolase I (EC 3.5.4.16), encoded by AB986_RS02140.
- 6,7-dihydrobiopterin + H+ + NADPH -> NADP+ + 5,6,7,8-tetrahydrobiopterin in the cytosol. NADPH:6, 7-Dihydropteridine Oxidoreductase Ec:1.5.1.34, encoded by AB986_RS16315 or AB986_RS14305 or AB986_RS01270.